Tetrahydrofolate interconversion in Acetobacter syzygii

Class: One-carbon metabolism. Proteins placed by automatic annotation (unreviewed entries).

Member: glycine hydroxymethyltransferase (EC 2.1.2.1); D-alanine 2-hydroxymethyltransferase (EC 2.1.2.7). Genes: glyA (B9K05_04610, A0A270BR83)
  (6R)-5,10-methylene-5,6,7,8-tetrahydrofolate + glycine + H2O = (6S)-5,6,7,8-tetrahydrofolate + L-serine [RHEA:15481]
  (6R)-5,10-methylene-5,6,7,8-tetrahydrofolate + D-alanine + H2O = 2-methylserine + (6S)-5,6,7,8-tetrahydrofolate [RHEA:10064]
Member: methenyltetrahydrofolate cyclohydrolase (EC 3.5.4.9); methylenetetrahydrofolate dehydrogenase (NADP(+)) (EC 1.5.1.5). Genes: folD (B9K05_00950, A0A270BWA9)
  (6R)-5,10-methenyltetrahydrofolate + H2O = (6R)-10-formyltetrahydrofolate + H(+) [RHEA:23700]
  (6R)-5,10-methylene-5,6,7,8-tetrahydrofolate + NADP(+) = (6R)-5,10-methenyltetrahydrofolate + NADPH [RHEA:22812]
Other members. Genes: B9K05_00955 (A0A270BW52)
